One subsystem of AGORA2 Anaerostipes hadrus ERR2221199, a genome-scale metabolic model of Anaerostipes hadrus ERR2221199, version 2.01: 19 reactions and 37 genes.

1. Deoxyribokinase, EC 2.7.1.15
   ATP + 2-deoxy-D-ribose -> 2-deoxy-D-ribose 5-phosphate(2-) + ADP + proton  (cytosol)
   Genes: ERR2221199.contigs.RAST.CDS.2545 or ERR2221199.contigs.RAST.CDS.2641 or ERR2221199.contigs.RAST.CDS.2764
   Rhea 30874; KEGG R02750; MetaNetX MNXR97781

2. 2-Deoxy-D-ribose-5-phosphate acetaldehyde-lyase, EC 4.1.2.4
   2-deoxy-D-ribose 5-phosphate(2-) <-> Acetaldehyde + Glyceraldehyde 3-phosphate  (cytosol)
   Genes: ERR2221199.contigs.RAST.CDS.2063 or ERR2221199.contigs.RAST.CDS.2765 or ERR2221199.contigs.RAST.CDS.2243 or ERR2221199.contigs.RAST.CDS.1096
   MetaNetX MNXR50871

3. 2-dehydro-3-deoxy-D-gluconate-6-phosphate, EC 4.1.2.14
   2-Dehydro-3-deoxy-D-gluconate 6-phosphate <-> Glyceraldehyde 3-phosphate + Pyruvate  (cytosol)
   Genes: ERR2221199.contigs.RAST.CDS.1156 and ERR2221199.contigs.RAST.CDS.1156
   MetaNetX MNXR55318

4. Transaldolase, EC 2.2.1.2
   Glyceraldehyde 3-phosphate + Sedoheptulose 7-phosphate <-> D-Erythrose 4-phosphate + D-Fructose 6-phosphate  (cytosol)
   Genes: ERR2221199.contigs.RAST.CDS.35 or ERR2221199.contigs.RAST.CDS.573
   KEGG R01827; MetaNetX MNXR104715

5. Sedoheptulose 1,7-bisphosphate D-glyceraldehyde-3-phosphate-lyase, EC 4.1.2.13
   Sedoheptulose 1,7-bisphosphate <-> Dihydroxyacetone phosphate + D-Erythrose 4-phosphate  (cytosol)
   Genes: ERR2221199.contigs.RAST.CDS.852 or ERR2221199.contigs.RAST.CDS.2993 or ERR2221199.contigs.RAST.CDS.1174 or ERR2221199.contigs.RAST.CDS.748 or ERR2221199.contigs.RAST.CDS.1390 or ERR2221199.contigs.RAST.CDS.2762 or ERR2221199.contigs.RAST.CDS.1447 or ERR2221199.contigs.RAST.CDS.545 or ERR2221199.contigs.RAST.CDS.1448
   MetaNetX MNXR2186

6. Transketolase, EC 2.2.1.1
   D-Erythrose 4-phosphate + D-xylulose 5-phosphate(2-) <-> D-Fructose 6-phosphate + Glyceraldehyde 3-phosphate  (cytosol)
   Genes: ERR2221199.contigs.RAST.CDS.33 or ERR2221199.contigs.RAST.CDS.34
   KEGG R01830; MetaNetX MNXR104869

7. Transketolase, EC 2.2.1.1
   alpha-D-Ribose 5-phosphate + D-xylulose 5-phosphate(2-) <-> Glyceraldehyde 3-phosphate + Sedoheptulose 7-phosphate  (cytosol)
   Genes: ERR2221199.contigs.RAST.CDS.33 or ERR2221199.contigs.RAST.CDS.34
   MetaNetX MNXR104868

8. ATPSedoheptulose 7-phosphate 1-phosphotransferase, EC 2.7.1.11
   ATP + Sedoheptulose 7-phosphate -> ADP + proton + Sedoheptulose 1,7-bisphosphate  (cytosol)
   Genes: ERR2221199.contigs.RAST.CDS.1373 or ERR2221199.contigs.RAST.CDS.1387
   MetaNetX MNXR4174

9. 2-Deoxy-D-Ribose 1-Phosphate 1, 5-Phosphomutase Ec:5.4.2.7
   2-Deoxy-D-ribose 1-phosphate <-> 2-deoxy-D-ribose 5-phosphate(2-)  (cytosol)
   Genes: ERR2221199.contigs.RAST.CDS.365
   MetaNetX MNXR4396

10. Phosphogluconate Dehydrogenase, EC 1.1.1.351, 1.1.1.44
   6-Phospho-D-gluconate + Nicotinamide adenine dinucleotide phosphate -> Carbon dioxide + Nicotinamide adenine dinucleotide phosphate - reduced + D-ribulose 5-phosphate(2-)  (cytosol)
   Genes: ERR2221199.contigs.RAST.CDS.547
   Rhea 10119; KEGG R01528; MetaNetX MNXR100389

11. Ribulose 5-Phosphate 3-Epimerase, EC 5.1.3.1
   D-ribulose 5-phosphate(2-) <-> D-xylulose 5-phosphate(2-)  (cytosol)
   Genes: ERR2221199.contigs.RAST.CDS.124 or ERR2221199.contigs.RAST.CDS.764 or ERR2221199.contigs.RAST.CDS.810
   KEGG R01529; MetaNetX MNXR104083

12. Ribose-5-Phosphate Isomerase, EC 5.3.1.6
   alpha-D-Ribose 5-phosphate <-> D-ribulose 5-phosphate(2-)  (cytosol)
   Genes: ERR2221199.contigs.RAST.CDS.1559 or (ERR2221199.contigs.RAST.CDS.2657 or ERR2221199.contigs.RAST.CDS.859)
   MetaNetX MNXR104084

13. phosphogluconate dehydrogenase, NAD-dependent
   6-Phospho-D-gluconate + Nicotinamide adenine dinucleotide -> Carbon dioxide + Nicotinamide adenine dinucleotide - reduced + D-ribulose 5-phosphate(2-)  (cytosol)
   Genes: ERR2221199.contigs.RAST.CDS.547
   MetaNetX MNXR22552

14. Phosphopentomutase, EC 5.4.2.-, 5.4.2.2, 5.4.2.7
   alpha-D-Ribose 1-phosphate <-> alpha-D-Ribose 5-phosphate  (cytosol)
   Genes: ERR2221199.contigs.RAST.CDS.365
   MetaNetX MNXR103115

15. Phosphoribosylpyrophosphate Synthetase, EC 2.7.6.1
   ATP + alpha-D-Ribose 5-phosphate <-> AMP + proton + 5-Phospho-alpha-D-ribose 1-diphosphate  (cytosol)
   Genes: ERR2221199.contigs.RAST.CDS.513
   MetaNetX MNXR103215

16. Ribokinase, EC 2.7.1.15
   ATP + D-ribose -> ADP + proton + alpha-D-Ribose 5-phosphate  (cytosol)
   Genes: ERR2221199.contigs.RAST.CDS.2545 or ERR2221199.contigs.RAST.CDS.2764 or ERR2221199.contigs.RAST.CDS.2641
   MetaNetX MNXR103431

17. D-Ribulokinase, EC 2.7.1.47
   ATP + D-ribulose -> ADP + proton + D-ribulose 5-phosphate(2-)  (cytosol)
   Genes: ERR2221199.contigs.RAST.CDS.2899

18. L-ribulokinase (L-ribulose), EC 2.7.1.16
   ATP + L-Ribulose -> ADP + proton + L-Ribulose 5-phosphate  (cytosol)
   Genes: ERR2221199.contigs.RAST.CDS.2899
   MetaNetX MNXR5448

19. Xylulokinase, EC 2.7.1.17
   ATP + D-xylulose -> ADP + proton + D-xylulose 5-phosphate(2-)  (cytosol)
   Genes: ERR2221199.contigs.RAST.CDS.2522 or ERR2221199.contigs.RAST.CDS.628 or ERR2221199.contigs.RAST.CDS.771 or ERR2221199.contigs.RAST.CDS.2596
   KEGG R01639; MetaNetX MNXR105255

Subsystem: Pentose phosphate pathway